Cofactor and Prosthetic Group Biosynthesis in Acidihalobacter prosperus F5
Subsystem of EMBL GEMs Acidihalobacter prosperus F5, a genome-scale metabolic model of Acidihalobacter prosperus F5. It holds 136 reactions and 115 genes.
The model file names no subsystems; reactions are grouped by the subsystem or pathway that their identifiers have in BiGG, VMH, KEGG or MetaCyc, so a group may be only a fragment of its pathway.

reaction | equation | compartment | EC | gene rule | PMID
4-amino-4-deoxychorismate synthase | Chorismate + L-Glutamine => 4-amino-4-deoxychorismate + L-Glutamate | cytosol | 2.6.1.85 | WP_070077274.1 and WP_070078475.1 | -
4-aminobenzoate synthase | 4-amino-4-deoxychorismate => 4-Aminobenzoate + H+ + Pyruvate | cytosol | 4.1.3.38 | WP_070078474.1 or WP_070079991.1 | -
Dihydropteroate synthase | 4-Aminobenzoate + 6-hydroxymethyl-dihydropterin pyrophosphate => Dihydropteroate + Diphosphate | cytosol | 2.5.1.15 | WP_083251527.1 | -
Dihydrofolate synthase | ATP + Dihydropteroate + L-Glutamate => ADP + 7,8-Dihydrofolate + H+ + Phosphate | cytosol | 6.3.2.17 | WP_070077876.1 | -
Dihydrofolate reductase | 7,8-Dihydrofolate + H+ + NADPH <=> NADP+ + 5,6,7,8-Tetrahydrofolate | cytosol | 1.5.1.3 | WP_070077562.1 | -
Gamma-glutamylcysteine synthetase | ATP + L-Cysteine + L-Glutamate => ADP + Gamma-L-Glutamyl-L-cysteine + H+ + Phosphate | cytosol | 6.3.2.2 | WP_083251429.1 | -
Glutathione synthetase | ATP + Gamma-L-Glutamyl-L-cysteine + Glycine => ADP + Reduced glutathione + H+ + Phosphate | cytosol | 6.3.2.3 | WP_083251508.1 | -
Formaldehyde glutathione ligase (spontaneous) | Formaldehyde + Reduced glutathione <=> Hydroxymethylglutathione | cytosol | 4.4.1.22 | none (spontaneous) | -
Formaldehyde dehydrogenase | Hydroxymethylglutathione + NAD+ <=> S-Formylglutathione + H+ + NADH | cytosol | 1.1.1, 1.1.1.284 | WP_070077504.1 | -
S-Formylglutathione hydralase | S-Formylglutathione + H2O => Formate + Reduced glutathione + H+ | cytosol | 3.1.2.12 | WP_070077503.1 | -
Glutathione oxidoreductase | Oxidized glutathione + H+ + NADPH <=> 2 Reduced glutathione + NADP+ | cytosol | 1.8.1.7 | WP_070077346.1 or WP_070078349.1 or WP_070079791.1 | -
Glutamyl-tRNA synthetase | ATP + L-Glutamate + TRNA (Glu) => AMP + L-Glutamyl-tRNA(Glu) + Diphosphate | cytosol | 6.1.1.24 | WP_070077692.1 or WP_070079923.1 or WP_070079971.1 | -
Glutamyl-tRNA reductase | L-Glutamyl-tRNA(Glu) + H+ + NADPH => L-Glutamate 1-semialdehyde + NADP+ + TRNA (Glu) | cytosol | 1.2.1.70 | WP_070077317.1 | -
Glutamate-1-semialdehyde aminotransferase | L-Glutamate 1-semialdehyde <=> 5-Amino-4-oxopentanoate | cytosol | 5.4.3.8 | - | -
Porphobilinogen synthase | 2 5-Amino-4-oxopentanoate => H+ + 2 H2O + Porphobilinogen | cytosol | 4.2.1.24 | WP_070077113.1 | -
Hydroxymethylbilane synthase | H2O + 4 Porphobilinogen => Hydroxymethylbilane + 4 Ammonium | cytosol | 4.3.1.8 | WP_070077024.1 | -
Uroporphyrinogen-III synthase | Hydroxymethylbilane => H2O + Uroporphyrinogen III | cytosol | 4.2.1.75 | WP_070077023.1 | -
Uroporphyrinogen methyltransferase | 2 S-Adenosyl-L-methionine + Uroporphyrinogen III => 2 S-Adenosyl-L-homocysteine + Dihydrosirohydrochlorin + H+ | cytosol | 2.1.1.107 | WP_070077830.1 or WP_070078202.1 | -
Sirohydrochlorin dehydrogenase (NAD) | Dihydrosirohydrochlorin + NAD+ => H+ + NADH + Sirohydrochlorin | cytosol | 1.3.1.76 | WP_070077830.1 or WP_070078202.1 | -
Sirohydrochlorin ferrochelatase | Fe2+ + Sirohydrochlorin => 3 H+ + Siroheme | cytosol | 4.99.1.4 | WP_070077830.1 or WP_070078202.1 | -
Uroporphyrinogen decarboxylase (uroporphyrinogen III) | 4 H+ + Uroporphyrinogen III => 4 CO2 + Coproporphyrinogen III | cytosol | 4.1.1.37 | WP_070077165.1 | -
Coproporphyrinogen oxidase (O2 required) | Coproporphyrinogen III + 2 H+ + O2 => 2 CO2 + 2 H2O + Protoporphyrinogen IX | cytosol | 1.3.3.3 | WP_070077114.1 | -
Protoporphyrinogen oxidase (aerobic) | 1.5 O2 + Protoporphyrinogen IX => 3 H2O + Protoporphyrin | cytosol | 1.3.3.4 | WP_070077315.1 | -
Ferrochelatase | Fe2+ + Protoporphyrin => 2 H+ + Protoheme | cytosol | 4.99.1.1 | WP_070079667.1 | -
Heme O synthase | Farnesyl diphosphate + H2O + Protoheme => Heme O + Diphosphate | cytosol | 2.5.1.- | WP_070080132.1 | -
Oxygen Independent coproporphyrinogen-III oxidase | 2 S-Adenosyl-L-methionine + Coproporphyrinogen III => 2 CO2 + 2 5'-Deoxyadenosine + 2 L-Methionine + Protoporphyrinogen IX | cytosol | 1.3.99.22 | WP_070077057.1 or WP_070079080.1 | -
5'-deoxyadenosine nuclosidase | 5'-Deoxyadenosine + H2O => 5'-deoxyribose + Adenine | cytosol | - | - | -
O-Phospho-4-hydroxy-L-threonine:2-oxoglutarate aminotransferase | L-Glutamate + 2-Oxo-3-hydroxy-4-phosphobutanoate <=> 2-Oxoglutarate + O-Phospho-4-hydroxy-L-threonine | cytosol | 2.6.1.52 | WP_070078016.1 | -
Pyridoxine 5'-phosphate synthase | 1-deoxy-D-xylulose 5-phosphate + NAD+ + O-Phospho-4-hydroxy-L-threonine => CO2 + H+ + 2 H2O + NADH + Pyridoxine 5'-phosphate + Phosphate | cytosol | - | WP_070077963.1 and WP_083251398.1 | -
Pyridoxine 5'-phosphate oxidase | O2 + Pyridoxine 5'-phosphate => Hydrogen peroxide + Pyridoxal 5'-phosphate | cytosol | 1.4.3.5 | WP_070079890.1 | -
D-alanine transaminase | D-Alanine + Pyridoxal 5'-phosphate => Pyridoxamine 5'-phosphate + Pyruvate | cytosol | - | WP_070077680.1 | -
Pyridoxamine 5'-phosphate oxidase | H2O + O2 + Pyridoxamine 5'-phosphate => Hydrogen peroxide + Ammonium + Pyridoxal 5'-phosphate | cytosol | 1.4.3.5 | WP_070079890.1 | -
Alanine transaminase | L-Alanine + Pyridoxal 5'-phosphate => Pyridoxamine 5'-phosphate + Pyruvate | cytosol | - | WP_070077680.1 | -
S-adenosylmethione:2-demthylmenaquinole methyltransferase (menaquinone 8) | 2-Demethylmenaquinol 8 + S-Adenosyl-L-methionine => S-Adenosyl-L-homocysteine + H+ + Menaquinol 8 | cytosol | 2.1.1.163 | WP_070077045.1 or WP_070079775.1 | -
4-amino-2-methyl-5-phosphomethylpyrimidine synthetase | 5-amino-1-(5-phospho-D-ribosyl)imidazole + H2O => 4-Amino-2-methyl-5-phosphomethylpyrimidine + 2 Formate + 4 H+ | cytosol | - | WP_070077453.1 | -
Phosphomethylpyrimidine kinase | 4-Amino-2-methyl-5-phosphomethylpyrimidine + ATP => 2-Methyl-4-amino-5-hydroxymethylpyrimidine diphosphate + ADP | cytosol | 2.7.4.7 | WP_070079397.1 or WP_083251439.1 | -
2-Methyl-4-amino-5-hydroxymethylpyrimidine diphosphatase | 2-Methyl-4-amino-5-hydroxymethylpyrimidine diphosphate + H2O => 4-Amino-2-methyl-5-phosphomethylpyrimidine + H+ + Phosphate | cytosol | - | WP_070078483.1 | -
Thiamine-phosphate diphosphorylase | 2-Methyl-4-amino-5-hydroxymethylpyrimidine diphosphate + 4-Methyl-5-(2-phosphoethyl)-thiazole + H+ => Diphosphate + Thiamin monophosphate | cytosol | 2.5.1.3 | WP_083251439.1 | -
Thiamine-phosphate kinase | ATP + Thiamin monophosphate => ADP + Thiamine diphosphate | cytosol | 2.7.4.16 | WP_070077690.1 | -
Thiamin pyrophosphatase | H2O + Thiamine diphosphate => H+ + Phosphate + Thiamin monophosphate | cytosol | 3.6.1.15 | WP_070078483.1 | -
Acidphosphatase | 2 H2O + Thiamine diphosphate => H+ + 2 Phosphate + Thiamin | cytosol | 3.1.3.2 | - | -
4-amino-2-methyl-5-phosphomethylpyrimidine synthetase | 5-amino-1-(5-phospho-D-ribosyl)imidazole + H2O + NAD+ => 4-Amino-2-methyl-5-phosphomethylpyrimidine + 2 Formate + 3 H+ + NADH | cytosol | - | WP_070077453.1 | -
Aspartate 1-decarboxylase | L-Aspartate + H+ => Beta-Alanine + CO2 | cytosol | 4.1.1.15 | - | -
Pantothenate synthase | Beta-Alanine + ATP + (R)-Pantoate => AMP + H+ + (R)-Pantothenate + Diphosphate | cytosol | 6.3.2.1 | WP_070078906.1 | -
Pantothenate kinase | ATP + (R)-Pantothenate => D-4'-Phosphopantothenate + ADP + H+ | cytosol | 2.7.1.33 | WP_083251141.1 | -
Phosphopantothenate-cysteine ligase | D-4'-Phosphopantothenate + CTP + L-Cysteine => N-((R)-4-Phosphopantothenoyl)-L-cysteine + CMP + H+ + Diphosphate | cytosol | 6.3.2.5 | WP_070079788.1 | -
Phosphopantothenoylcysteine decarboxylase | N-((R)-4-Phosphopantothenoyl)-L-cysteine + H+ => CO2 + Pantetheine 4'-phosphate | cytosol | 4.1.1.36 | WP_070079788.1 | -
Pantetheine-phosphate adenylyltransferase | ATP + H+ + Pantetheine 4'-phosphate => Dephospho-CoA + Diphosphate | cytosol | 2.7.7.3 | WP_070079623.1 | -
Dephospho-CoA kinase | ATP + Dephospho-CoA => ADP + CoA + H+ | cytosol | 2.7.1.24 | WP_070079348.1 | -
L-aspartate oxidase | L-Aspartate + Ubiquinone-8 => H+ + Iminoaspartate + Ubiquinol-8 | cytosol | - | WP_070077954.1 | -
Quinolinate synthase | Dihydroxyacetone phosphate + Iminoaspartate => 2 H2O + Phosphate + Quinolinate | cytosol | 2.5.1.72 | WP_070080184.1 | -
Nicotinate-nucleotide diphosphorylase (carboxylating) | 2 H+ + 5-Phospho-alpha-D-ribose 1-diphosphate + Quinolinate => CO2 + Nicotinate D-ribonucleotide + Diphosphate | cytosol | 2.4.2.19 | WP_070079404.1 | -
L-aspartate oxidase | L-Aspartate + Fumarate => H+ + Iminoaspartate + Succinate | cytosol | 1.5.99 | WP_070077954.1 | -
L-aspartate oxidase | L-Aspartate + O2 => H+ + Hydrogen peroxide + Iminoaspartate | cytosol | 1.4.3.16 | WP_070077954.1 | -
Biotin synthase (ala-L producing) | L-Cysteine + Dethiobiotin => L-Alanine + Biotin + 2 H+ | cytosol | - | WP_070077110.1 | -
Biotin synthase | Dethiobiotin + 2 Sulfur <=> Biotin + Hydrogen sulfide | cytosol | 2.8.1.6 | - | -
Biotin synthase | S-Adenosyl-L-methionine + Dethiobiotin + Sulfur => Biotin + 5'-Deoxyadenosine + H+ + L-Methionine | cytosol | 2.8.1.6 | WP_070077110.1 | -
Cyclic pyranopterin monophosphate synthase | GTP + H2O => Cyclic pyranopterin monophosphate + Diphosphate | cytosol | 4.1.99.18 | - | -
Molybdopterin synthase | Cyclic pyranopterin monophosphate + Cu2+ + 2 MoaD Protein with thiocarboxylate => 5 H+ + 2 MoaD Protein with carboxylate + Molybdopterin | cytosol | - | WP_070077065.1 and WP_083251063.1 | -
Molybdopterin synthase sulfurylase | ATP + H+ + MoaD Protein with carboxylate => MoaD Protein with bound AMP + Diphosphate | cytosol | - | WP_070077314.1 or WP_083251523.1 | -
MoaD sulfuration (nadh, assumed) | IscS with bound sulfur + MoaD Protein with bound AMP + NADH => AMP + IscS sulfur acceptor protein + MoaD Protein with thiocarboxylate + NAD+ | cytosol | - | WP_070077065.1 and WP_070078589.1 | -
ISC Cysteine desulfuration | L-Cysteine + IscS sulfur acceptor protein => L-Alanine + IscS with bound sulfur | cytosol | - | WP_070078589.1 | -
ISC [2Fe-2S] regeneration | [2Fe-1S] desulfurated iron-sulfur cluster + IscS with bound sulfur + IscU scaffold protein => 4 H+ + IscS sulfur acceptor protein + IscU with bound [2Fe-2S] cluster | cytosol | - | WP_070078503.1 and WP_070078589.1 | -
ISC [2Fe-2S] Synthesis II | FADH2 + 2 Fe2+ + 2 IscS with bound sulfur + IscU with bound [2Fe-2S] cluster => FAD + 6 H+ + 2 IscS sulfur acceptor protein + IscU with two bound [2Fe-2S] clusters | cytosol | - | WP_070078467.1 and WP_070078503.1 and WP_070078589.1 | -
ISC [4Fe-4S] Reduction | FADH2 + 2 H+ + IscU with two bound [2Fe-2S] clusters => FAD + IscU with bound [4Fe-4S] cluster | cytosol | - | WP_070078503.1 | -
ISC [4Fe-4S] Transfer | 4 H+ + IscU with bound [4Fe-4S] cluster => [4Fe-4S] iron-sulfur cluster + IscU scaffold protein | cytosol | - | WP_070078503.1 and WP_070080008.1 | -
Lipoate synthase | [4Fe-4S] iron-sulfur cluster + 2 S-Adenosyl-L-methionine + H+ + NAD+ + Octanoate (protein bound) => [2Fe-2S] iron-sulfur cluster + 2 5'-Deoxyadenosine + 2 Fe2+ + Lipoate (protein bound) + 2 L-Methionine + NADH | cytosol | - | WP_070079157.1 | -
Biotin synthase | [2Fe-2S] iron-sulfur cluster + S-Adenosyl-L-methionine + Dethiobiotin => [2Fe-1S] desulfurated iron-sulfur cluster + Biotin + 5'-Deoxyadenosine + H+ + L-Methionine | cytosol | - | WP_070077110.1 | -
ISC [2Fe-2S] Transfer | 4 H+ + IscU with bound [2Fe-2S] cluster => [2Fe-2S] iron-sulfur cluster + IscU scaffold protein | cytosol | - | WP_070078503.1 and WP_070080008.1 | -
Thiazole phosphate synthesis | ATP + Dehydroglycine + 1-deoxy-D-xylulose 5-phosphate + H+ + IscS with bound sulfur + NADPH => 4-Methyl-5-(2-phosphoethyl)-thiazole + AMP + CO2 + 2 H2O + IscS sulfur acceptor protein + NADP+ + Diphosphate | cytosol | - | - | -
Molybdopterin adenylyltransferase | ATP + H+ + Molybdopterin => Adenylated molybdopterin + Diphosphate | cytosol | 2.7.7.75 | WP_070078003.1 | -
Bis-molybdenum cofactor synthase | Molybdenum cofactor + Adenylated molybdopterin => AMP + Bis-molybdenum cofactor + Cu2+ | cytosol | - | WP_070077686.1 | -
Bis-molybdopterin guanine dinucleotide synthase (single GDP) | Bis-molybdenum cofactor + GTP + H+ => Bis-molybdopterin mono-guanine dinucleotide + Diphosphate | cytosol | - | WP_083251152.1 or (WP_070077971.1 and WP_083251152.1) | -
Bis-molybdopterin guanine dinucleotide synthase | Bis-molybdopterin mono-guanine dinucleotide + GTP + H+ => Bis-molybdopterin guanine dinucleotide + Diphosphate | cytosol | - | WP_083251152.1 or (WP_070077971.1 and WP_083251152.1) | -
Molybdenum cofactor synthase | 2 H+ + Molybdate + Adenylated molybdopterin => AMP + Cu2+ + H2O + Molybdenum cofactor | cytosol | - | WP_070077686.1 | -
3,4-Dihydroxy-2-butanone-4-phosphate synthase | D-Ribulose 5-phosphate => 3,4-dihydroxy-2-butanone 4-phosphate + Formate + H+ | cytosol | 4.1.99.12 | WP_070077683.1 | -
Riboflavin synthase | 4-(1-D-Ribitylamino)-5-aminouracil + 3,4-dihydroxy-2-butanone 4-phosphate => 6,7-Dimethyl-8-(1-D-ribityl)lumazine + 2 H2O + Phosphate | cytosol | 2.5.1.78 | WP_070077688.1 | -
Riboflavin synthase | 2 6,7-Dimethyl-8-(1-D-ribityl)lumazine => 4-(1-D-Ribitylamino)-5-aminouracil + Riboflavin | cytosol | 2.5.1.9 | WP_070077682.1 | -
Riboflavin kinase | ATP + Riboflavin => ADP + FMN + H+ | cytosol | 2.7.1.26 | WP_070078311.1 or WP_070079703.1 | -
FMN adenylyltransferase | ATP + FMN + H+ => FAD + Diphosphate | cytosol | 2.7.7.2 | WP_070079703.1 | -
FMN reductase | FMN + H+ + NADH => Reduced FMN + NAD+ | cytosol | 1.5.1.42 | WP_070079850.1 | -
2 3 dihydroxybenzoylserine hydrolase | 2,3-dihydroxybenzoylserine + H2O => 2,3-Dihydroxybenzoate + H+ + L-Serine | cytosol | - | - | -
2,3-dihydroxybenzoate adenylate synthase | 2,3-Dihydroxybenzoate + ATP => (2,3-Dihydroxybenzoyl)adenylate + Diphosphate | cytosol | 2.7.7.58 | - | -
Enterochelin synthase | 3 (2,3-Dihydroxybenzoyl)adenylate + 3 L-seryl-AMP => 6 AMP + Enterochelin + 9 H+ | cytosol | - | WP_070078663.1 | -
(L-seryl)adenylate synthase | ATP + H+ + L-Serine <=> Diphosphate + L-seryl-AMP | cytosol | - | WP_070079629.1 | -
1-Deoxy-D-xylulose kinase | ATP + 1-deoxy-D-xylulose => ADP + 1-deoxy-D-xylulose 5-phosphate + H+ | cytosol | 2.7.1 | - | -
1-deoxy-D-xylulose reductoisomerase | 1-deoxy-D-xylulose 5-phosphate + H+ + NADPH => 2-C-methyl-D-erythritol 4-phosphate + NADP+ | cytosol | 1.1.1.267 | WP_070078728.1 | -
2-C-methyl-D-erythritol 4-phosphate cytidylyltransferase | 2-C-methyl-D-erythritol 4-phosphate + CTP + H+ => 4-(cytidine 5'-diphospho)-2-C-methyl-D-erythritol + Diphosphate | cytosol | 2.7.7.60 | WP_070078564.1 | -
4-(cytidine 5'-diphospho)-2-C-methyl-D-erythritol kinase | 4-(cytidine 5'-diphospho)-2-C-methyl-D-erythritol + ATP => 2-phospho-4-(cytidine 5'-diphospho)-2-C-methyl-D-erythritol + ADP + H+ | cytosol | 2.7.1.148 | WP_070077320.1 | -
2-C-methyl-D-erythritol 2,4-cyclodiphosphate synthase | 2-phospho-4-(cytidine 5'-diphospho)-2-C-methyl-D-erythritol => 2-C-methyl-D-erythritol 2,4-cyclodiphosphate + CMP | cytosol | 4.6.1.12 | WP_070079875.1 | -
2C-methyl-D-erythritol 2,4 cyclodiphosphate dehydratase | 2-C-methyl-D-erythritol 2,4-cyclodiphosphate + NADH => 1-hydroxy-2-methyl-2-(E)-butenyl 4-diphosphate + H2O + NAD+ | cytosol | - | WP_070078305.1 | -
1-hydroxy-2-methyl-2-(E)-butenyl 4-diphosphate reductase (dmpp) | H+ + 1-hydroxy-2-methyl-2-(E)-butenyl 4-diphosphate + NADH => Dimethylallyl diphosphate + H2O + NAD+ | cytosol | 1.17.1.2 | WP_070078019.1 or WP_070079743.1 | -
Dimethylallyltranstransferase | Dimethylallyl diphosphate + Isopentenyl diphosphate => Geranyl diphosphate + Diphosphate | cytosol | 2.5.1.1 | WP_070078941.1 | -
Geranyltranstransferase | Geranyl diphosphate + Isopentenyl diphosphate => Farnesyl diphosphate + Diphosphate | cytosol | 2.5.1.10 | WP_070078009.1 or WP_070078941.1 | -
Octaprenyl pyrophosphate synthase | Farnesyl diphosphate + 5 Isopentenyl diphosphate => All-trans-Octaprenyl diphosphate + 5 Diphosphate | cytosol | 2.5.1.90 | WP_070079691.1 | -
1,4-dihydroxy-2-naphthoate octaprenyltransferase | 1,4-Dihydroxy-2-naphthoate + All-trans-Octaprenyl diphosphate => 2-Demethylmenaquinone 8 + CO2 + H+ + Diphosphate | cytosol | - | - | -
S-adenosylmethione:2-demethylmenaquinone methyltransferase | 2-Demethylmenaquinone 8 + S-Adenosyl-L-methionine => S-Adenosyl-L-homocysteine + H+ + Menaquinone 8 | cytosol | - | WP_070077045.1 | -
L-aspartate oxidase | L-Aspartate + Menaquinone 8 => H+ + Iminoaspartate + Menaquinol 8 | cytosol | - | WP_070077954.1 | -
Hydroxybenzoate octaprenyltransferase | 4-Hydroxybenzoate + All-trans-Octaprenyl diphosphate => 3-Octaprenyl-4-hydroxybenzoate + Diphosphate | cytosol | 2.5.1.39 | - | -
Octaprenyl-hydroxybenzoate decarboxylase | 3-Octaprenyl-4-hydroxybenzoate + H+ => 2-Octaprenylphenol + CO2 | cytosol | 4.1.1.98 | WP_070077018.1 | -
2-Octaprenylphenol hydroxylase | 2-Octaprenylphenol + 0.5 O2 => 2-Octaprenyl-6-hydroxyphenol | cytosol | - | WP_070077047.1 | -
Undecaprenyl diphosphate synthase | Farnesyl diphosphate + 8 Isopentenyl diphosphate => 8 Diphosphate + Undecaprenyl diphosphate | cytosol | 2.5.1, 2.5.1.31, 2.5.1. | WP_070078730.1 | -
1-hydroxy-2-methyl-2-(E)-butenyl 4-diphosphate reductase (ipdp) | H+ + 1-hydroxy-2-methyl-2-(E)-butenyl 4-diphosphate + NADH => H2O + Isopentenyl diphosphate + NAD+ | cytosol | 1.17.1.2 | WP_070078019.1 or WP_070079743.1 | -
Thiazole phosphate synthesis | ATP + L-Cysteine + 1-deoxy-D-xylulose 5-phosphate + L-Tyrosine => 4-Methyl-5-(2-phosphoethyl)-thiazole + L-Alanine + AMP + CO2 + H+ + H2O + Diphosphate + 4-Hydroxy-benzyl alcohol | cytosol | - | WP_070077690.1 or WP_070079828.1 | -
Erythrose 4-phosphate dehydrogenase | D-Erythrose 4-phosphate + H2O + NAD+ <=> 4-Phospho-D-erythronate + 2 H+ + NADH | cytosol | 1.2.1.72 | WP_070077242.1 | -
Erythronate 4-phosphate (4per) dehydrogenase | 4-Phospho-D-erythronate + NAD+ <=> H+ + NADH + 2-Oxo-3-hydroxy-4-phosphobutanoate | cytosol | 1.1.1.290 | WP_070078410.1 | -
GDP diphosphokinase | ATP + GDP => AMP + H+ + Guanosine 3',5'-bis(diphosphate) | cytosol | 2.7.6.5 | WP_070077088.1 or WP_070078253.1 | -
Guanosine-3',5'-bis(diphosphate) 3'-diphosphatase | H2O + Guanosine 3',5'-bis(diphosphate) => GDP + Diphosphate | cytosol | 3.1.7.2 | WP_070077088.1 | -
Glutathione hydralase (periplasmic) | Reduced glutathione + H2O => Cys-Gly + L-Glutamate | periplasm | 3.4.19, 3.4.19.13 | WP_070080149.1 | -
GTP cyclohydrolase I | GTP + H2O => 2-Amino-4-hydroxy-6-(erythro-1,2,3-trihydroxypropyl)dihydropteridine triphosphate + Formate + H+ | cytosol | 3.5.4.16 | WP_070078436.1 or WP_070080018.1 or WP_083251365.1 | -
Dihydroneopterin triphosphate pyrophosphatase | 2-Amino-4-hydroxy-6-(erythro-1,2,3-trihydroxypropyl)dihydropteridine triphosphate + H2O => Dihydroneopterin monophosphate + H+ + Diphosphate | cytosol | 3.6.1.67 | WP_070077522.1 or WP_070077589.1 or WP_070079317.1 or WP_083251564.1 | -
Dihydroneopterin monophosphate dephosphorylase | Dihydroneopterin monophosphate + H2O => Dihydroneopterin + Phosphate | cytosol | 3.6.1.- | WP_070077522.1 or WP_083251564.1 | -
Dihydroneopterin aldolase reversible | Dihydroneopterin <=> 6-hydroxymethyl dihydropterin + Glycolaldehyde | cytosol | 4.1.2.25 | - | -
6-hydroxymethyl-dihydropterin pyrophosphokinase | 6-hydroxymethyl dihydropterin + ATP => 6-hydroxymethyl-dihydropterin pyrophosphate + AMP + H+ | cytosol | 2.7.6.3 | WP_070078909.1 | -
GTP cyclohydrolase II (25drapp) | GTP + 3 H2O => 2,5-Diamino-6-(ribosylamino)-4-(3H)-pyrimidinone 5'-phosphate + Formate + 2 H+ + Diphosphate | cytosol | 3.5.4.25 | - | -
Diaminohydroxyphosphoribosylaminopryrimidine deaminase (25drapp) | 2,5-Diamino-6-(ribosylamino)-4-(3H)-pyrimidinone 5'-phosphate + H+ + H2O => 5-Amino-6-(5'-phosphoribosylamino)uracil + Ammonium | cytosol | 3.5.4.26 | WP_070079876.1 | -
5-amino-6-(5-phosphoribosylamino)uracil reductase | 5-Amino-6-(5'-phosphoribosylamino)uracil + H+ + NADPH => 5-Amino-6-(5'-phosphoribitylamino)uracil + NADP+ | cytosol | 1.1.1.193 | WP_070079876.1 or WP_083251390.1 | -
Pyrimidine phosphatase | 5-Amino-6-(5'-phosphoribitylamino)uracil + H2O => 4-(1-D-Ribitylamino)-5-aminouracil + Phosphate | cytosol | 3.1.3.- | - | -
GTP diphosphokinase | ATP + GTP => AMP + Guanosine 3'-diphosphate 5'-triphosphate + H+ | cytosol | 2.7.6.5 | WP_070078253.1 | -
Guanosine 3'-diphosphate 5'-triphosphate 3'-diphosphatase | Guanosine 3'-diphosphate 5'-triphosphate + H2O => GTP + Diphosphate | cytosol | 3.1.7.2 | WP_070077088.1 | -
Guanosine-5'-triphosphate,3'-diphosphate diphosphatase | Guanosine 3'-diphosphate 5'-triphosphate + H2O => H+ + Phosphate + Guanosine 3',5'-bis(diphosphate) | cytosol | 3.6.1.40 | WP_070077623.1 | -
Hydroxyethylthiazole kinase | 4-Methyl-5-(2-hydroxyethyl)-thiazole + ATP => 4-Methyl-5-(2-phosphoethyl)-thiazole + ADP + H+ | cytosol | 2.7.1.50 | - | -
Hydroxymethylpyrimidine kinase (ATP) | 4-Amino-5-hydroxymethyl-2-methylpyrimidine + ATP => 4-Amino-2-methyl-5-phosphomethylpyrimidine + ADP + H+ | cytosol | 2.7.1.49 | WP_070078572.1 or WP_070079397.1 or WP_083251439.1 | -
Lipoyl(octanoyl) transferase | H+ + Octanoyl-ACP (n-C8:0ACP) => Acyl carrier protein + Octanoate (protein bound) | cytosol | - | WP_070079158.1 | -
3-methyl-2-oxobutanoate hydroxymethyltransferase | 3-Methyl-2-oxobutanoate + H2O + 5,10-Methylenetetrahydrofolate => 2-Dehydropantoate + 5,6,7,8-Tetrahydrofolate | cytosol | 2.1.2.11 | WP_070078907.1 | -
2-dehydropantoate 2-reductase | 2-Dehydropantoate + H+ + NADPH => NADP+ + (R)-Pantoate | cytosol | 1.1.1.169 | - | -
NAD diphosphatase | H2O + NAD+ => AMP + 2 H+ + NMN | cytosol | 3.6.1.9 | WP_070078716.1 | -
Nicotinamide-nucleotide adenylyltransferase | ATP + H+ + NMN => NAD+ + Diphosphate | cytosol | 2.7.7.18 | WP_070079101.1 or WP_070080056.1 | -
NAD kinase | ATP + NAD+ => ADP + H+ + NADP+ | cytosol | 2.7.1.23 | WP_070077908.1 | -
NAD synthase (nh3) | ATP + Deamino-NAD+ + Ammonium => AMP + H+ + NAD+ + Diphosphate | cytosol | 6.3.1.5 | WP_070079332.1 | -
Nmn hydrolysis | H2O + NMN => Phosphate + N Ribosylnicotinamide C11H15N2O5 | extracellular space | 3.1.3.5 | WP_070078200.1 | -
Nicotinamidase | H2O + Nicotinamide => Nicotinate + Ammonium | cytosol | 3.5.1.19 | WP_070079481.1 | -
Naphthoate synthase | O-Succinylbenzoyl-CoA => CoA + 1,4-Dihydroxy-2-naphthoate | cytosol | 4.1.3.36 | WP_070078269.1 | -
Octanoate non-lipoylated apo domain ligase | ATP + H+ + Octanoate (n-C8:0) => AMP + Octanoate (protein bound) + Diphosphate | cytosol | - | WP_070080082.1 | -
Ribosylnicotinamide kinase | ATP + N Ribosylnicotinamide C11H15N2O5 => ADP + H+ + NMN | cytosol | 2.7.1.22 | WP_070079101.1 | -
Tyrosine lyase | S-Adenosyl-L-methionine + NADPH + L-Tyrosine => P-Cresol + 5'-Deoxyadenosine + Dehydroglycine + H+ + L-Methionine + NADP+ | cytosol | 4.1.99.19 | WP_070080128.1 | -